Pathway: Terpenoid backbone biosynthesis - Campylobacter gracilis
KEGG pathway cgra00900
Organism: Campylobacter gracilis (Prokaryotes > Bacteria > Campylobacterota > Campylobacter)
The steps and any description are KEGG's general ones. This genome's genes are matched to them by orthology.
Class: Metabolism > Metabolism of terpenoids and polyketides

Terpenoids, also known as isoprenoids, are a large class of natural products consisting of isoprene (C5) units. There are two biosynthetic pathways, the mevalonate pathway and the non-mevalonate pathway or the MEP/DOXP pathway, for the terpenoid building blocks: isopentenyl diphosphate (IPP) and dimethylallyl diphosphate (DMAPP). The action of prenyltransferases then generates higher-order building blocks: geranyl diphosphate (GPP), farsenyl diphosphate (FPP), and geranylgeranyl diphosphate (GGPP), which are the precursors of monoterpenoids (C10), sesquiterpenoids (C15), and diterpenoids (C20), respectively. Condensation of these building blocks gives rise to the precursors of sterols (C30) and carotenoids (C40). The MEP/DOXP pathway is absent in higher animals and fungi, but in green plants the MEP/DOXP and mevalonate pathways co-exist in separate cellular compartments. The MEP/DOXP pathway, operating in the plastids, is responsible for the formation of essential oil monoterpenes and linalyl acetate, some sesquiterpenes, diterpenes, and carotenoids and phytol. The mevalonate pathway, operating in the cytosol, gives rise to triterpenes, sterols, and most sesquiterpenes.

[C5 isoprenoid biosynthesis, non-mevalonate pathway (module M00096, partly present)]
(1) D-Glyceraldehyde 3-phosphate + Pyruvate <=> 1-Deoxy-D-xylulose 5-phosphate. Pyruvate + D-Glyceraldehyde 3-phosphate <=> 1-Deoxy-D-xylulose 5-phosphate + CO2 (R05636, EC 2.2.1.7). Catalysed by 1-deoxy-D-xylulose-5-phosphate synthase: dxs (CGRAC_0434).
(2) 1-Deoxy-D-xylulose 5-phosphate => 2-C-Methyl-D-erythritol 4-phosphate. 2-C-Methyl-D-erythritol 4-phosphate + NADP+ <=> 1-Deoxy-D-xylulose 5-phosphate + NADPH + H+ (R05688, EC 1.1.1.267). Catalysed by 1-deoxy-D-xylulose-5-phosphate reductoisomerase: dxr (CGRAC_2127).
(3) 2-C-Methyl-D-erythritol 4-phosphate => 4-(Cytidine 5'-diphospho)-2-C-methyl-D-erythritol. 2-C-Methyl-D-erythritol 4-phosphate + CTP <=> 4-(Cytidine 5'-diphospho)-2-C-methyl-D-erythritol + Diphosphate (R05633, EC 2.7.7.60). Catalysed by 2-C-methyl-D-erythritol 4-phosphate cytidylyltransferase / 2-C-methyl-D-erythritol 2,4-cyclodiphosphate synthase: ispDF (CGRAC_1793).
(4) 4-(Cytidine 5'-diphospho)-2-C-methyl-D-erythritol => 2-Phospho-4-(cytidine 5'-diphospho)-2-C-methyl-D-erythritol. 4-(Cytidine 5'-diphospho)-2-C-methyl-D-erythritol + ATP <=> 2-Phospho-4-(cytidine 5'-diphospho)-2-C-methyl-D-erythritol + ADP (R05634, EC 2.7.1.148). Catalysed by 4-diphosphocytidyl-2-C-methyl-D-erythritol kinase: ispE (CGRAC_0954).
(5) 2-Phospho-4-(cytidine 5'-diphospho)-2-C-methyl-D-erythritol => 2-C-Methyl-D-erythritol 2,4-cyclodiphosphate. 2-Phospho-4-(cytidine 5'-diphospho)-2-C-methyl-D-erythritol <=> 2-C-Methyl-D-erythritol 2,4-cyclodiphosphate + CMP (R05637, EC 4.6.1.12). Catalysed by 2-C-methyl-D-erythritol 4-phosphate cytidylyltransferase / 2-C-methyl-D-erythritol 2,4-cyclodiphosphate synthase: ispDF.
(6) 2-C-Methyl-D-erythritol 2,4-cyclodiphosphate => 1-Hydroxy-2-methyl-2-butenyl 4-diphosphate. 2-C-Methyl-D-erythritol 2,4-cyclodiphosphate + 2 Reduced ferredoxin <=> 1-Hydroxy-2-methyl-2-butenyl 4-diphosphate + H2O + 2 Oxidized ferredoxin (R08689, EC 1.17.7.1). Catalysed by (E)-4-hydroxy-3-methylbut-2-enyl-diphosphate synthase: ispG (CGRAC_0982). Alternatively: 1-Hydroxy-2-methyl-2-butenyl 4-diphosphate + H2O + Oxidized flavodoxin <=> 2-C-Methyl-D-erythritol 2,4-cyclodiphosphate + Reduced flavodoxin (R10859, EC 1.17.7.3). Catalysed by (E)-4-hydroxy-3-methylbut-2-enyl-diphosphate synthase: ispG.
(7) 1-Hydroxy-2-methyl-2-butenyl 4-diphosphate => Isopentenyl diphosphate. 1-Hydroxy-2-methyl-2-butenyl 4-diphosphate + 2 Reduced ferredoxin + 2 H+ <=> Isopentenyl diphosphate + 2 Oxidized ferredoxin + H2O (R05884, EC 1.17.7.4). Catalysed by 4-hydroxy-3-methylbut-2-en-1-yl diphosphate reductase: ispH (CGRAC_1699).
(8) Isopentenyl diphosphate <=> Dimethylallyl diphosphate. Reaction R01123. No gene is listed for this step.

[C10-C20 isoprenoid biosynthesis, bacteria (module M00364, partly present)]
(1) Dimethylallyl diphosphate + Isopentenyl diphosphate => Geranyl diphosphate. Dimethylallyl diphosphate + Isopentenyl diphosphate <=> Diphosphate + Geranyl diphosphate (R01658, EC 2.5.1.1). Catalysed by geranylgeranyl diphosphate synthase, type II: ispA (CGRAC_0257).
(2) Geranyl diphosphate + Isopentenyl diphosphate => trans,trans-Farnesyl diphosphate. Geranyl diphosphate + Isopentenyl diphosphate <=> Diphosphate + trans,trans-Farnesyl diphosphate (R02003, EC 2.5.1.10). Catalysed by geranylgeranyl diphosphate synthase, type II: ispA.
(3) trans,trans-Farnesyl diphosphate + Isopentenyl diphosphate => Geranylgeranyl diphosphate. trans,trans-Farnesyl diphosphate + Isopentenyl diphosphate <=> Diphosphate + Geranylgeranyl diphosphate (R02061, EC 2.5.1.29). Catalysed by geranylgeranyl diphosphate synthase, type II: ispA.

[Further reactions]
* trans-Anhydromevalonate 5-phosphate => Isopentenyl phosphate. trans-Anhydromevalonate 5-phosphate <=> Isopentenyl phosphate + CO2 (R12895, EC 4.1.1.126). Catalysed by flavin prenyltransferase: ubiX (CGRAC_1116).
* 1-Hydroxy-2-methyl-2-butenyl 4-diphosphate => Dimethylallyl diphosphate. Dimethylallyl diphosphate + 2 Oxidized ferredoxin + H2O <=> 1-Hydroxy-2-methyl-2-butenyl 4-diphosphate + 2 Reduced ferredoxin + 2 H+ (R08210, EC 1.17.7.4). Catalysed by 4-hydroxy-3-methylbut-2-en-1-yl diphosphate reductase: ispH.
* trans,trans-Farnesyl diphosphate => di-trans,poly-cis-Undecaprenyl diphosphate. trans,trans-Farnesyl diphosphate + 8 Isopentenyl diphosphate <=> di-trans,poly-cis-Undecaprenyl diphosphate + 8 Diphosphate (R06447, EC 2.5.1.31). Catalysed by undecaprenyl diphosphate synthase: ispU (CGRAC_1434).
* trans,trans-Farnesyl diphosphate => all-trans-Octaprenyl diphosphate. trans,trans-Farnesyl diphosphate + 5 Isopentenyl diphosphate <=> all-trans-Octaprenyl diphosphate + 5 Diphosphate (R09248, EC 2.5.1.90). Catalysed by octaprenyl-diphosphate synthase: ispB (CGRAC_1086).

[Compounds on the reference map, across all species]
Pyruvate; Acetyl-CoA; D-Glyceraldehyde 3-phosphate; Isopentenyl diphosphate; Dimethylallyl diphosphate; Acetoacetyl-CoA; Geranyl diphosphate; Geranylgeranyl diphosphate; (S)-3-Hydroxy-3-methylglutaryl-CoA; (R)-Mevalonate; trans,trans-Farnesyl diphosphate; (R)-5-Phosphomevalonate; (2E,6E)-Farnesol; (R)-5-Diphosphomevalonate; all-trans-Hexaprenyl diphosphate; cis-1,4-Polyisoprene; 2-trans,6-trans-Farnesal; all-trans-Nonaprenyl diphosphate; all-trans-Octaprenyl diphosphate; all-trans-Heptaprenyl diphosphate; Protein C-terminal S-farnesyl-L-cysteine; di-trans,poly-cis-Undecaprenyl diphosphate; Protein C-terminal S-farnesyl-L-cysteine methyl ester; Phytyl diphosphate; ditrans,polycis-Polyprenyl diphosphate; Polyprenol; 2-C-Methyl-D-erythritol 4-phosphate; 4-(Cytidine 5'-diphospho)-2-C-methyl-D-erythritol; 2-Phospho-4-(cytidine 5'-diphospho)-2-C-methyl-D-erythritol; 1-Deoxy-D-xylulose 5-phosphate; 2-C-Methyl-D-erythritol 2,4-cyclodiphosphate; 1-Hydroxy-2-methyl-2-butenyl 4-diphosphate; Isoprene; 2-cis,6-trans-Farnesyl diphosphate; all-trans-Decaprenyl diphosphate; trans,octacis-Decaprenyl diphosphate; Farnesylcysteine; 2-cis,6-cis-Farnesyl diphosphate; tritrans,heptacis-Undecaprenyl diphosphate; trans,polycis-Polyprenyl diphosphate; S-Farnesyl protein; trans,trans-Farnesyl phosphate; Isopentenyl phosphate; (R)-Mevalonate 3-phosphate; (R)-Mevalonate 3,5-bisphosphate; trans-Anhydromevalonate 5-phosphate

[Related pathways]
* Glycolysis / Gluconeogenesis; Ubiquinone and other terpenoid-quinone biosynthesis; Cysteine and methionine metabolism
